Propanoate metabolism in Pseudorhodobacter psychrotolerans PAMC 27389
Subsystem of EMBL GEMs Pseudorhodobacter psychrotolerans PAMC 27389, a genome-scale metabolic model of Pseudorhodobacter psychrotolerans PAMC 27389. It holds 3 reactions and 2 genes.
The model file names no subsystems; reactions are grouped by the subsystem or pathway that their identifiers have in BiGG, VMH, KEGG or MetaCyc, so a group may be only a fragment of its pathway.

- ATP + Coenzyme A + Propionate (n-C3:0) => AMP + Propanoyl-CoA + Diphosphate in the cytosol. Acetyl-CoA synthase (propionate) (EC 6.2.1.17), encoded by WP_054006886.1.
- ATP + Bicarbonate + Propanoyl-CoA => ADP + H+ + (S)-Methylmalonyl-CoA + Phosphate in the cytosol. Propionyl-CoA carboxylase (EC 6.4.1.3), encoded by WP_054007660.1.
- Coenzyme A + Nicotinamide adenine dinucleotide + (S)-Methylmalonate semialdehyde => CO2 + Nicotinamide adenine dinucleotide - reduced + Propanoyl-CoA in the cytosol. (S)-Methylmalonate semialdehyde:NAD+ oxidoreductase (CoA-propanoylating) (EC 1.2.1.27), no gene assigned.

Genes: WP_054006886.1, WP_054007660.1